# Solute transport > carrier-mediated transport > APC superfamily > NCS-2 family

Organism: Avicennia marina
Source: MapMan bin assignment (PLAZA 5.0)

Solute transport > carrier-mediated transport > APC superfamily > NCS-2 family > purine transporter (AZG) (5):
- MSTRG.8368
- MSTRG.179
- MSTRG.22931
- MSTRG.27275
- MSTRG.11297

Solute transport > carrier-mediated transport > APC superfamily > NCS-2 family > solute transporter (NAT) (11):
- MSTRG.1324
- MSTRG.14134
- MSTRG.15684
- MSTRG.16159
- MSTRG.20223
- MSTRG.21059
- MSTRG.23102
- MSTRG.25118
- MSTRG.4379
- MSTRG.615
- MSTRG.9670

Identifier: 24.2.3.3
Parent bin: Solute transport > carrier-mediated transport > APC superfamily
Child terms with annotated genes: Solute transport > carrier-mediated transport > APC superfamily > NCS-2 family > purine transporter (AZG) (5); Solute transport > carrier-mediated transport > APC superfamily > NCS-2 family > solute transporter (NAT) (11)
